# Two-component system - Faecalibacterium wellingii
KEGG pathway fah02020
Organism: Faecalibacterium wellingii (Prokaryotes > Bacteria > Clostridia > Faecalibacterium)
Genes are placed on KEGG's reference pathway by orthology. The organism may not use every step.
Only part of this genome's gene assignments is listed here.
Class: Environmental Information Processing > Signal transduction

Genes
  MTP37_11475: alkaline phosphatase [K01077; EC 3.1.3.1]
  dnaA (MTP37_00005): chromosomal replication initiator protein [K02313]
  spo0A (MTP37_06425): two-component system, response regulator, stage 0 sporulation protein A [K07699]
  MTP37_10470: TRAP transporter substrate-binding protein [K11688]
  MTP37_00310: TRAP transporter small permease [K11689]
  MTP37_10465: TRAP transporter small permease [K11689]
  MTP37_09695: low molecular weight phosphotyrosine protein phosphatase [K25307; EC 3.1.3.48]
